Malonyl-CoA biosynthesis in Oxobacter pfennigii

Class: Lipid metabolism. Proteins placed by automatic annotation (unreviewed entries).

Sub-pathway: malonyl-CoA from acetyl-CoA
Step 1 of 1: biotin carboxylase (EC 6.3.4.14). Genes: accC (OXPF_38470, A0A0P8YSL4)
  N(6)-biotinyl-L-lysyl-[protein] + hydrogencarbonate + ATP = N(6)-carboxybiotinyl-L-lysyl-[protein] + ADP + phosphate + H(+) [RHEA:13501]
Step 1 of 1: acetyl-CoA carboxytransferase (EC 2.1.3.15). Genes: accD (OXPF_38460, A0A0P8W518), accA (OXPF_38450, A0A0P8WK83)
  N(6)-carboxybiotinyl-L-lysyl-[protein] + acetyl-CoA = N(6)-biotinyl-L-lysyl-[protein] + malonyl-CoA [RHEA:54728]
